A KEGG organism pathway
Organism: Prevotella sp. oral taxon 299 (Prokaryotes > Bacteria > Bacteroidota > Prevotella)
The steps and any description are KEGG's general ones. This genome's genes are matched to them by orthology.

[Reaction sequence 1]
Step 1: Acetyl-CoA <=> Acetyl phosphate. Acetyl-CoA + Orthophosphate <=> CoA + Acetyl phosphate (R00230, EC 2.3.1.8). Catalysed by phosphate acetyltransferase: HMPREF0669_01038.
Step 2: Acetyl phosphate <=> Acetate. ATP + Acetate <=> ADP + Acetyl phosphate (R00315, EC 2.7.2.1). Catalysed by acetate kinase: HMPREF0669_01037.

[Reaction sequence 2]
Step 1: (S)-Malate <=> Pyruvate + CO2. (S)-Malate + NADP+ <=> Pyruvate + CO2 + NADPH + H+ (R00216, EC 1.1.1.40). Catalysed by malate dehydrogenase (oxaloacetate-decarboxylating)(NADP+): HMPREF0669_00602.
Step 2: Pyruvate <=> Phosphoenolpyruvate. ATP + Pyruvate + Orthophosphate <=> AMP + Phosphoenolpyruvate + Diphosphate (R00206, EC 2.7.9.1). Catalysed by pyruvate, orthophosphate dikinase: HMPREF0669_00467.

[Further reactions]
- Pyruvate <=> Acetyl-CoA. 2 Reduced ferredoxin + Acetyl-CoA + CO2 + 2 H+ <=> 2 Oxidized ferredoxin + Pyruvate + CoA (R01196, EC 1.2.7.1, 1.2.7.11). Catalysed by 2-oxoglutarate/2-oxoacid ferredoxin oxidoreductase subunit alpha: HMPREF0669_00570; 2-oxoglutarate/2-oxoacid ferredoxin oxidoreductase subunit beta: HMPREF0669_00569; pyruvate-ferredoxin/flavodoxin oxidoreductase: HMPREF0669_01286.
- Pyruvate <=> Acetyl-CoA. Pyruvate + CoA + Oxidized flavodoxin <=> Acetyl-CoA + CO2 + Reduced flavodoxin (R10866, EC 1.2.8.1). Catalysed by pyruvate-ferredoxin/flavodoxin oxidoreductase: HMPREF0669_01286.
- Oxaloacetate <=> (S)-Malate. (S)-Malate + NAD+ <=> Oxaloacetate + NADH + H+ (R00342, EC 1.1.1.37). Catalysed by malate dehydrogenase: HMPREF0669_01467.
- Phosphoenolpyruvate => Pyruvate. ATP + Pyruvate <=> ADP + Phosphoenolpyruvate (R00200, EC 2.7.1.40). Catalysed by pyruvate kinase: HMPREF0669_00073.
- Acetyl-CoA + Formate <=> Pyruvate. Acetyl-CoA + Formate <=> CoA + Pyruvate (R00212, EC 2.3.1.54). Catalysed by formate C-acetyltransferase: HMPREF0669_00033.
- Acetate <=> Acetyl adenylate. ATP + Acetate <=> Diphosphate + Acetyl adenylate (R00316, EC 6.2.1.1). Catalysed by acetyl-CoA synthetase: HMPREF0669_00675.
- Acetyl adenylate <=> Acetyl-CoA. Acetyl adenylate + CoA <=> AMP + Acetyl-CoA (R00236, EC 6.2.1.1). Catalysed by acetyl-CoA synthetase: HMPREF0669_00675.
- Pyruvate => Oxaloacetate. ATP + Pyruvate + HCO3- <=> ADP + Orthophosphate + Oxaloacetate (R00344, EC 6.4.1.1). Catalysed by pyruvate carboxylase subunit B: HMPREF0669_00139.
- (R)-Lactate <=> Pyruvate. (R)-Lactate + NAD+ <=> Pyruvate + NADH + H+ (R00704, EC 1.1.1.28). Catalysed by D-lactate dehydrogenase: HMPREF0669_01216.
- Oxaloacetate <=> Phosphoenolpyruvate. ATP + Oxaloacetate <=> ADP + Phosphoenolpyruvate + CO2 (R00341, EC 4.1.1.49). Catalysed by phosphoenolpyruvate carboxykinase (ATP): HMPREF0669_00767.
- Phosphoenolpyruvate => Pyruvate. Nucleoside triphosphate + Pyruvate <=> NDP + Phosphoenolpyruvate (R02320, EC 2.7.1.40). Catalysed by pyruvate kinase: HMPREF0669_00073.
- (S)-Malate <=> Fumarate. (S)-Malate <=> Fumarate + H2O (R01082, EC 4.2.1.2). Catalysed by fumarate hydratase, class I: HMPREF0669_00657.
- (R)-S-Lactoylglutathione => (R)-Lactate. (R)-S-Lactoylglutathione + H2O <=> Glutathione + (R)-Lactate (R01736, EC 3.1.2.6). Catalysed by hydroxyacylglutathione hydrolase: HMPREF0669_00585.

[Compounds on the reference map, across all species]
Pyruvate; Acetyl-CoA; Acetate; Oxaloacetate; Succinate; Formate; Thiamin diphosphate; Phosphoenolpyruvate; Malonyl-CoA; Acetaldehyde; Fumarate; (S)-Malate; (S)-Lactate; Acetyl phosphate; (R)-Lactate; Acetoacetyl-CoA; (S)-Lactaldehyde; Ethanol; Methylglyoxal; (R)-Lactaldehyde; (R)-2-Hydroxybutane-1,2,4-tricarboxylate; (R)-2-Ethylmalate; alpha-Isopropylmalate; Acetylenedicarboxylate; (R)-S-Lactoylglutathione; 2-Hydroxyethylenedicarboxylate; 2-(alpha-Hydroxyethyl)thiamine diphosphate; Acetyl adenylate; 2-Propylmalate; Enzyme N6-(lipoyl)lysine; Enzyme N6-(dihydrolipoyl)lysine; [Dihydrolipoyllysine-residue acetyltransferase] S-acetyldihydrolipoyllysine

This pathway is Pyruvate metabolism - Prevotella sp. oral taxon 299.
KEGG pathway pro00620
Class: Metabolism > Carbohydrate metabolism

[Modules complete in this genome]
- Phosphate acetyltransferase-acetate kinase pathway, acetyl-CoA => acetate (M00579)
- Pyruvate oxidation, pyruvate => acetyl-CoA (M00307)
- CAM (Crassulacean acid metabolism), light (M00169)

[Related pathways]
- Glycolysis / Gluconeogenesis; Citrate cycle (TCA cycle); Fatty acid biosynthesis; Alanine, aspartate and glutamate metabolism; Glycine, serine and threonine metabolism; Valine, leucine and isoleucine biosynthesis; Lysine biosynthesis; Glyoxylate and dicarboxylate metabolism; Propanoate metabolism; Butanoate metabolism; Nicotinate and nicotinamide metabolism
